MapMan bin: Photosynthesis > photophosphorylation > Cytb6/f to PS-I electron carriers > plastocyanin copper-protein (PetE)
Species: Davidia involucrata
Database: MapMan bin assignment (PLAZA 5.0)
Identifier: 1.1.3.1
Parent bin: Photosynthesis > photophosphorylation > Cytb6/f to PS-I electron carriers

Genes assigned to this bin (2):
- Dinv31897
- Dinv39560
